Organism: Eragrostis curvula
Source: MapMan bin assignment (PLAZA 5.0)

Genes assigned to this bin (2):
- EJB05_40172
- EJB05_40183

MapMan bin: Protein modification > lipidation > glycophosphatidylinositol (GPI) anchor addition > GPI pre-assembly > GPI N-acetylglucosamine transferase complex > component PIG-P
Identifier: 18.3.4.1.1.4
Parent bin: Protein modification > lipidation > glycophosphatidylinositol (GPI) anchor addition > GPI pre-assembly > GPI N-acetylglucosamine transferase complex
